Peaxi162Scf01068g00314 targets
Petunia axillaris, PlantRegMap

Method: promoter scan with the factor's binding motif, no further support

Genes with the motif in their promoter (205):
Peaxi162Scf00000g59005, Peaxi162Scf00001g00201, Peaxi162Scf00002g00720, Peaxi162Scf00003g00123, Peaxi162Scf00003g01722, Peaxi162Scf00003g01938, Peaxi162Scf00004g04119, Peaxi162Scf00006g00319, Peaxi162Scf00006g00414, Peaxi162Scf00006g03411, Peaxi162Scf00009g00319, Peaxi162Scf00009g02527, Peaxi162Scf00011g00188, Peaxi162Scf00011g00635, Peaxi162Scf00011g00639, Peaxi162Scf00011g00934, Peaxi162Scf00011g02911, Peaxi162Scf00013g00106, Peaxi162Scf00013g00336, Peaxi162Scf00013t00291, Peaxi162Scf00015g00049, Peaxi162Scf00015g00327, Peaxi162Scf00015g01517, Peaxi162Scf00020g00107, Peaxi162Scf00021g00103,
Peaxi162Scf00021g00205, Peaxi162Scf00025g00321, Peaxi162Scf00025g00324, Peaxi162Scf00030g00277, Peaxi162Scf00038g02438, Peaxi162Scf00038g02644, Peaxi162Scf00043g00065, Peaxi162Scf00043g00181, Peaxi162Scf00045g00031, Peaxi162Scf00046g00161, Peaxi162Scf00047g00914, Peaxi162Scf00050g02421, Peaxi162Scf00057g00084, Peaxi162Scf00057g00419, Peaxi162Scf00064g00010, Peaxi162Scf00070g00024, Peaxi162Scf00071g00651, Peaxi162Scf00074g00431, Peaxi162Scf00074g01320, Peaxi162Scf00074g01523, Peaxi162Scf00076g01010, Peaxi162Scf00078g01223, Peaxi162Scf00081g02413, Peaxi162Scf00086t00131, Peaxi162Scf00089g00927,
Peaxi162Scf00092g00415, Peaxi162Scf00092g00718, Peaxi162Scf00099g00033, Peaxi162Scf00099g01610, Peaxi162Scf00100g01517, Peaxi162Scf00116g00145, Peaxi162Scf00123g00096, Peaxi162Scf00126g01029, Peaxi162Scf00128g00454, Peaxi162Scf00129g01663, Peaxi162Scf00130g00019, Peaxi162Scf00130g00720, Peaxi162Scf00136g00114, Peaxi162Scf00145g01527, Peaxi162Scf00158g00011, Peaxi162Scf00159g00068, Peaxi162Scf00159g01649, Peaxi162Scf00160g00719, Peaxi162Scf00160g01635, Peaxi162Scf00160t00031, Peaxi162Scf00166g00336, Peaxi162Scf00169g00919, Peaxi162Scf00171g00525, Peaxi162Scf00189g00920, Peaxi162Scf00192g01118,
Peaxi162Scf00196g00076, Peaxi162Scf00198g00517, Peaxi162Scf00200g00064, Peaxi162Scf00205g01136, Peaxi162Scf00207g00949, Peaxi162Scf00207g01630, Peaxi162Scf00208g00083, Peaxi162Scf00209g00932, Peaxi162Scf00222g00822, Peaxi162Scf00223g00810, Peaxi162Scf00225g00417, Peaxi162Scf00231g00326, Peaxi162Scf00231g01013, Peaxi162Scf00235g00827, Peaxi162Scf00247g00320, Peaxi162Scf00252g00020, Peaxi162Scf00252g00119, Peaxi162Scf00252g00914, Peaxi162Scf00258t00001, Peaxi162Scf00274g00613, Peaxi162Scf00284g00418, Peaxi162Scf00284g00821, Peaxi162Scf00284g01042, Peaxi162Scf00299g00340, Peaxi162Scf00309g00105,
Peaxi162Scf00310g00057, Peaxi162Scf00312g00519, Peaxi162Scf00313g00712, Peaxi162Scf00319g00015, Peaxi162Scf00320g00071, Peaxi162Scf00324g00719, Peaxi162Scf00337g00715, Peaxi162Scf00347g00417, Peaxi162Scf00353g00024, Peaxi162Scf00358g00512, Peaxi162Scf00361g00062, Peaxi162Scf00363g00727, Peaxi162Scf00363g00733, Peaxi162Scf00366g00529, Peaxi162Scf00371g00107, Peaxi162Scf00374g00043, Peaxi162Scf00374g00110, Peaxi162Scf00376g00836, Peaxi162Scf00377g00827, Peaxi162Scf00380g00056, Peaxi162Scf00384g00027, Peaxi162Scf00384g00028, Peaxi162Scf00391g00618, Peaxi162Scf00404g00036, Peaxi162Scf00406g00093,
Peaxi162Scf00406g00132, Peaxi162Scf00408g00847, Peaxi162Scf00415g00213, Peaxi162Scf00415g00416, Peaxi162Scf00415g00518, Peaxi162Scf00420g00254, Peaxi162Scf00423g00049, Peaxi162Scf00423g00316, Peaxi162Scf00423g00723, Peaxi162Scf00442g00052, Peaxi162Scf00447g00116, Peaxi162Scf00450g00854, Peaxi162Scf00452g00332, Peaxi162Scf00463g00121, Peaxi162Scf00466g00045, Peaxi162Scf00469g00817, Peaxi162Scf00472g00313, Peaxi162Scf00479g00037, Peaxi162Scf00479g00427, Peaxi162Scf00481g00727, Peaxi162Scf00498g00031, Peaxi162Scf00520g00215, Peaxi162Scf00527g00742, Peaxi162Scf00535g00024, Peaxi162Scf00535g00026,
Peaxi162Scf00546g00322, Peaxi162Scf00553g00540, Peaxi162Scf00556g00018, Peaxi162Scf00563g00007, Peaxi162Scf00568g00013, Peaxi162Scf00587g00410, Peaxi162Scf00596g00615, Peaxi162Scf00610g00126, Peaxi162Scf00618g00220, Peaxi162Scf00630g00049, Peaxi162Scf00643g00047, Peaxi162Scf00647g00043, Peaxi162Scf00650g00334, Peaxi162Scf00659g00022, Peaxi162Scf00672g00047, Peaxi162Scf00677g00029, Peaxi162Scf00690g00014, Peaxi162Scf00723g00054, Peaxi162Scf00744g00338, Peaxi162Scf00744g00349, Peaxi162Scf00752g00310, Peaxi162Scf00753g00333, Peaxi162Scf00760g10023, Peaxi162Scf00765g00015, Peaxi162Scf00768g00112,
Peaxi162Scf00778g00312, Peaxi162Scf00780g00013, Peaxi162Scf00783g00339, Peaxi162Scf00793g00314, Peaxi162Scf00798t00031, Peaxi162Scf00816g00411, Peaxi162Scf00848g00115, Peaxi162Scf00858g00217, Peaxi162Scf00880g00022, Peaxi162Scf00888g00511, Peaxi162Scf00904g00132, Peaxi162Scf00914g00530, Peaxi162Scf00921t00022, Peaxi162Scf00928g00034, Peaxi162Scf00928t00022, Peaxi162Scf00957g00223, Peaxi162Scf00988g00321, Peaxi162Scf01000g00115, Peaxi162Scf01058g00113, Peaxi162Scf01087g00015, Peaxi162Scf01100g00112, Peaxi162Scf01138g00111, Peaxi162Scf01141g00030, Peaxi162Scf01260t00011, Peaxi162Scf01303g00011,
Peaxi162Scf01352g00021, Peaxi162Scf01424g00013, Peaxi162Scf36127g00005, Peaxi162Scf37870g00003, Peaxi162Scf41243g00006
